Sphingolipid metabolism - Streptomyces scabiei
KEGG pathway scb00600
Organism: Streptomyces scabiei (Prokaryotes > Bacteria > Actinomycetota > Streptomyces)
Derived from the reference map by orthology, which does not show that the pathway is active here.
Class: Metabolism > Lipid metabolism

## Reactions
* Digalactosylceramide => Galactosylceramide. Digalactosylceramide + H2O <=> Galactosylceramide + D-Galactose (R04019, EC 3.2.1.22). Catalysed by alpha-galactosidase: aga (SCAB_12861), SCAB_12251, SCAB_57691, SCAB_3891.
* Lactosylceramide => Glucosylceramide. Lactosylceramide + H2O <=> Glucosylceramide + D-Galactose (R03355, EC 3.2.1.23). Catalysed by beta-galactosidase: SCAB_44201, lacZ (SCAB_19471), SCAB_15561, SCAB_77501, SCAB_22721, SCAB_77511.
* Gangliotriaosylceramide-II3 sulfate => Lactosylceramide sulfate. Gangliotriaosylceramide-II3 sulfate + H2O <=> Lactosylceramide sulfate + N-Acetyl-D-galactosamine (R12963, EC 3.2.1.52). Catalysed by hexosaminidase: SCAB_35251, hexA (SCAB_57911), SCAB_56011.
* Globoside => alpha-D-Galactosyl-(1->4)-beta-D-galactosyl-(1->4)-beta-D-glucosyl-(1<->1)-ceramide. alpha-D-Galactosyl-(1->4)-beta-D-galactosyl-(1->4)-beta-D-glucosyl-(1<->1)-ceramide + N-Acetyl-D-galactosamine <=> Globoside + H2O (R04184, EC 3.2.1.52). Catalysed by hexosaminidase: SCAB_35251, hexA, SCAB_56011.
* alpha-D-Galactosyl-(1->4)-beta-D-galactosyl-(1->4)-beta-D-glucosyl-(1<->1)-ceramide => Lactosylceramide. alpha-D-Galactosyl-(1->4)-beta-D-galactosyl-(1->4)-beta-D-glucosyl-(1<->1)-ceramide + H2O <=> D-Galactose + Lactosylceramide (R03618, EC 3.2.1.22). Catalysed by alpha-galactosidase: aga, SCAB_12251, SCAB_57691, SCAB_3891.
* N-Acetyl-D-galactosaminyl-(N-acetylneuraminyl)-D-galactosyl-D-glucosylceramide => GM3. N-Acetyl-D-galactosaminyl-(N-acetylneuraminyl)-D-galactosyl-D-glucosylceramide + H2O <=> GM3 + N-Acetyl-D-galactosamine (R04586, EC 3.2.1.52). Catalysed by hexosaminidase: SCAB_35251, hexA, SCAB_56011.
* GA2 => Lactosylceramide. GA2 + H2O <=> Lactosylceramide + N-Acetyl-D-galactosamine (R03492, EC 3.2.1.52). Catalysed by hexosaminidase: SCAB_35251, hexA, SCAB_56011.
